Organism: Sorghum bicolor
Source: MapMan bin assignment (PLAZA 5.0)

Genes assigned to this bin (1):
- LOC8058013 (uncharacterized protein ycf39)

MapMan bin: Photosynthesis > photophosphorylation > photosystem II > assembly > HCF244-OHP assembly factor complex > scaffold component HCF244
Identifier: 1.1.1.3.7.1
Parent bin: Photosynthesis > photophosphorylation > photosystem II > assembly > HCF244-OHP assembly factor complex
